# Protein modification > targeting peptide maturation > endomembrane system

Organism: Fragaria vesca
Source: MapMan bin assignment (PLAZA 5.0)

Protein modification > targeting peptide maturation > endomembrane system > SPC endoplasmic signal peptidase complex (8):
FvH4_1g03470, FvH4_2g40940, FvH4_4g23930, FvH4_6g05520, FvH4_6g30010, FvH4_7g24030, FvH4_7g29750, FvH4_7g29810

Protein modification > targeting peptide maturation > endomembrane system > site-1 protease (S1P) (1):
- FvH4_1g04670

Protein modification > targeting peptide maturation > endomembrane system > site-2 protease (S2P) (1):
FvH4_3g13520

Protein modification > targeting peptide maturation > endomembrane system > signal peptidase (SPP) (5):
FvH4_4g11900 FvH4_5g02620 FvH4_7g14350 FvH4_2g36110 FvH4_7g29650

Protein modification > targeting peptide maturation > endomembrane system > gamma secretase complex (7):
FvH4_2g08820 FvH4_1g30060 FvH4_4g11392 FvH4_4g11160 FvH4_1g29640 FvH4_5g13800 FvH4_3g04510

Identifier: 18.11.1
Parent bin: Protein modification > targeting peptide maturation
Child terms with annotated genes: Protein modification > targeting peptide maturation > endomembrane system > SPC endoplasmic signal peptidase complex (8); Protein modification > targeting peptide maturation > endomembrane system > site-1 protease (S1P) (1); Protein modification > targeting peptide maturation > endomembrane system > site-2 protease (S2P) (1); Protein modification > targeting peptide maturation > endomembrane system > signal peptidase (SPP) (5); Protein modification > targeting peptide maturation > endomembrane system > gamma secretase complex (7)
